Organism: Cannabis sativa

Inferred computationally, by protein orthology, from the curated rice pathway; names of forms and residue numbers follow that pathway's proteins.

Steps:

Reaction 1: Binding of IPA1 and TBA1
evm.TU.10.515 -> TB1:IPA1 (SPL14)
Compartment: nucleoplasm
Where:
  TB1:IPA1 (SPL14) = complex of evm.TU.10.515

Members (1): evm.TU.10.515

These steps make up the pathway: Underwater shoot and internode elongation
Plant Reactome R-CSC-9030908; GO: response to water (GO:0009415)

Parent pathway: Response to submergence